EMBL GEMs Thiohalorhabdus denitrificans HL 19: Threonine and Lysine Metabolism
Organism: Thiohalorhabdus denitrificans HL 19
12 reactions and 12 genes.
The model file names no subsystems; reactions are grouped by the subsystem or pathway that their identifiers have in BiGG, VMH, KEGG or MetaCyc, so a group may be only a fragment of its pathway.

1. Aspartate-semialdehyde dehydrogenase (ASAD), EC 1.2.1.11
   L-Aspartate 4-semialdehyde + NADP+ + Phosphate <=> 4-Phospho-L-aspartate + H+ + NADPH  (cytosol)
   Genes: WP_054965886.1

2. Aspartate kinase (ASPK), EC 2.7.2.4
   L-Aspartate + ATP <=> 4-Phospho-L-aspartate + ADP  (cytosol)
   Genes: WP_054965550.1

3. L-allo-threonine dehydrogenase (ATHRDHr), EC 1.1.1.381
   L-Allo-threonine + NADP+ <=> L-2-Amino-3-oxobutanoate + H+ + NADPH  (cytosol)

4. Dihydrodipicolinate synthase (DHDPS)
   L-Aspartate 4-semialdehyde + Pyruvate => 2,3-Dihydrodipicolinate + H+ + 2 H2O  (cytosol)
   Genes: WP_054966976.1

5. Dihydrodipicolinate reductase (NADPH) (DHDPRy), EC 1.3.1.26
   2,3-Dihydrodipicolinate + H+ + NADPH => NADP+ + 2,3,4,5-Tetrahydrodipicolinate  (cytosol)
   Genes: WP_054964718.1

6. Tetrahydrodipicolinate succinylase (THDPS), EC 2.3.1.117
   H2O + Succinyl-CoA + 2,3,4,5-Tetrahydrodipicolinate => CoA + N-Succinyl-2-L-amino-6-oxoheptanedioate  (cytosol)
   Genes: WP_054966185.1

7. Succinyldiaminopimelate transaminase (SDPTA), EC 2.6.1.17
   2-Oxoglutarate + N-Succinyl-LL-2,6-diaminoheptanedioate <=> L-Glutamate + N-Succinyl-2-L-amino-6-oxoheptanedioate  (cytosol)
   Genes: WP_054966184.1

8. Homoserine kinase (HSK), EC 2.7.1.39
   ATP + L-Homoserine => ADP + H+ + O-Phospho-L-homoserine  (cytosol)
   Genes: WP_054964897.1

9. Threonine synthase (THRS), EC 4.2.3.1
   H2O + O-Phospho-L-homoserine => Phosphate + L-Threonine  (cytosol)
   Genes: WP_054964679.1

10. Succinyl-diaminopimelate desuccinylase (SDPDS), EC 3.5.1.18
   H2O + N-Succinyl-LL-2,6-diaminoheptanedioate => LL-2,6-Diaminoheptanedioate + Succinate  (cytosol)
   Genes: WP_054966186.1

11. Diaminopimelate epimerase (DAPE), EC 5.1.1.7
   LL-2,6-Diaminoheptanedioate <=> Meso-2,6-Diaminoheptanedioate  (cytosol)
   Genes: WP_054965633.1

12. Diaminopimelate decarboxylase (DAPDC), EC 4.1.1.20
   Meso-2,6-Diaminoheptanedioate + H+ => CO2 + L-Lysine  (cytosol)
   Genes: WP_054965634.1 or WP_054966017.1

Genes: WP_054965886.1, WP_054965550.1, WP_054965634.1, WP_054966017.1, WP_054965633.1, WP_054964718.1, WP_054966976.1, WP_054964897.1, WP_054966186.1, WP_054966184.1, WP_054966185.1, WP_054964679.1